Gluconeogenesis in Anaerotruncus colihominis DSM 17241

Class: Carbohydrate biosynthesis. Proteins placed by automatic annotation (unreviewed entries).

Member: phosphoenolpyruvate carboxykinase (GTP) (EC 4.1.1.32). Genes: pckG (ANACOL_02651, B0PCY8)
  oxaloacetate + GTP = phosphoenolpyruvate + GDP + CO2 [RHEA:10388]
Member: fructose-bisphosphatase (EC 3.1.3.11). Genes: fbp (ANACOL_02352, B0PC44)
  beta-D-fructose 1,6-bisphosphate + H2O = beta-D-fructose 6-phosphate + phosphate [RHEA:11064]
Member: glucose-6-phosphate isomerase (EC 5.3.1.9). Genes: pgi (ANACOL_03705, B0PFX3)
  alpha-D-glucose 6-phosphate = beta-D-fructose 6-phosphate [RHEA:11816]
Member: triose-phosphate isomerase (EC 5.3.1.1). Genes: tpiA (ANACOL_02459, B0PCF0), tpiA (ANACOL_03817, B0PG85)
  D-glyceraldehyde 3-phosphate = dihydroxyacetone phosphate [RHEA:18585]
Member: L-serine ammonia-lyase (EC 4.3.1.17). Genes: sdaAB (ANACOL_00311, B0P6D5)
  L-serine = pyruvate + NH4(+) [RHEA:19169]
